Inositol phosphate metabolism - Oncorhynchus clarkii lewisi (westslope cutthroat trout)
KEGG pathway ocla00562
Organism: Oncorhynchus clarkii lewisi (westslope cutthroat trout) (Eukaryotes > Animals > Fishes > other Teleostei)
Projected from a reference pathway through KEGG orthologs, so not all of it need apply to this organism.
Class: Metabolism > Carbohydrate metabolism

Inositol phosphate metabolism, PI=> PIP2 => Ins(1,4,5)P3 => Ins(1,3,4,5)P4 (module M00130, complete in this genome):
1. 1-Phosphatidyl-D-myo-inositol => 1-Phosphatidyl-1D-myo-inositol 4-phosphate. ATP + 1-Phosphatidyl-D-myo-inositol <=> ADP + 1-Phosphatidyl-1D-myo-inositol 4-phosphate (R03361, EC 2.7.1.67). Catalysed by phosphatidylinositol 4-kinase A: 139408824, 139422834; phosphatidylinositol 4-kinase type 2: 139376900, 139381880, 139394142, pi4k2b (139394222), 139394556, 139402219, 139419349, 139423673; phosphatidylinositol 4-kinase B: 139373495, 139392125, 139404837, 139404845, 139420214.
2. 1-Phosphatidyl-1D-myo-inositol 4-phosphate => 1-Phosphatidyl-D-myo-inositol 4,5-bisphosphate. ATP + 1-Phosphatidyl-1D-myo-inositol 4-phosphate <=> ADP + 1-Phosphatidyl-D-myo-inositol 4,5-bisphosphate (R03469, EC 2.7.1.68). Catalysed by 1-phosphatidylinositol-4-phosphate 5-kinase: 139373297, 139376279, 139380279, 139386688, 139387986, 139388163, 139389317, pip5k1ba (139408605), 139409135, 139411015, 139420777; phosphatidylinositol-4-phosphate 5-kinase-like protein 1: 139388453, 139390251, 139408403, 139410792.
3. 1-Phosphatidyl-D-myo-inositol 4,5-bisphosphate => D-myo-Inositol 1,4,5-trisphosphate. 1-Phosphatidyl-D-myo-inositol 4,5-bisphosphate + H2O <=> D-myo-Inositol 1,4,5-trisphosphate + 1,2-Diacyl-sn-glycerol (R03435, EC 3.1.4.11). Catalysed by phosphatidylinositol phospholipase C, gamma-1: plcg1 (139367364), 139398197, 139398613, 139409434; phosphatidylinositol phospholipase C, delta: 139364631, plcd1a (139366863), plcd3b (139368244), plcd4b (139380374), 139387509, 139396676, 139414164, 139420113, 139421127; phosphatidylinositol phospholipase C, beta: 139374245, 139378789, 139383571, 139383852, 139399621, 139407292, 139407293, 139415358, 139415359, 139415807; phosphatidylinositol phospholipase C, gamma-2: plcg2 (139391117); phosphatidylinositol phospholipase C, epsilon: plce1 (139367988), 139377121, 139381258, 139413086; phosphatidylinositol phospholipase C, zeta: 139383167; phosphatidylinositol phospholipase C, eta: 139368328, plch1 (139383003), 139386056, plch2b (139413310), 139417619.
4. D-myo-Inositol 1,4,5-trisphosphate => 1D-myo-Inositol 1,3,4,5-tetrakisphosphate. ATP + D-myo-Inositol 1,4,5-trisphosphate <=> ADP + 1D-myo-Inositol 1,3,4,5-tetrakisphosphate (R03433, EC 2.7.1.127). Catalysed by 1D-myo-inositol-triphosphate 3-kinase: itpka (139375340), 139382897, 139383450, 139386156, itpkb (139407146), 139415157, 139418396, 139421959.

Inositol phosphate metabolism, Ins(1,3,4,5)P4 => Ins(1,3,4)P3 => myo-inositol (module M00131, complete in this genome):
1. 1D-myo-Inositol 1,3,4,5-tetrakisphosphate => 1D-myo-Inositol 1,3,4-trisphosphate. 1D-myo-Inositol 1,3,4,5-tetrakisphosphate + H2O <=> 1D-myo-Inositol 1,3,4-trisphosphate + Orthophosphate (R03430, EC 3.1.3.56). Catalysed by inositol polyphosphate 5-phosphatase INPP5A: inpp5a (139381922), 139389457, 139410210, 139410914; inositol polyphosphate 5-phosphatase INPP5J/K: 139382266, 139385922, 139388035, inpp5kb (139388271), 139389969, 139408718, 139410954.
2. 1D-myo-Inositol 1,3,4-trisphosphate => D-myo-Inositol 3,4-bisphosphate. 1D-myo-Inositol 1,3,4-trisphosphate + H2O <=> D-myo-Inositol 3,4-bisphosphate + Orthophosphate (R03427, EC 3.1.3.57). Catalysed by inositol polyphosphate 1-phosphatase: 139370954.
3. D-myo-Inositol 3,4-bisphosphate => 1D-myo-Inositol 3-phosphate. D-myo-Inositol 3,4-bisphosphate + H2O <=> 1D-myo-Inositol 3-phosphate + Orthophosphate (R04372, EC 3.1.3.66). Catalysed by inositol polyphosphate-4-phosphatase: 139373075, 139374697, 139380593, 139399577, 139412922, 139415789, 139419032.
4. 1D-myo-Inositol 3-phosphate => myo-Inositol. 1D-myo-Inositol 3-phosphate + H2O <=> myo-Inositol + Orthophosphate (R01187, EC 3.1.3.25). Catalysed by myo-inositol-1(or 4)-monophosphatase: 139367034, impa1 (139377220), 139420496.

Inositol phosphate metabolism, Ins(1,3,4)P3 => phytate (module M00132, complete in this genome):
1. 1D-myo-Inositol 1,3,4-trisphosphate => 1D-myo-Inositol 1,3,4,6-tetrakisphosphate. ATP + 1D-myo-Inositol 1,3,4-trisphosphate <=> ADP + 1D-myo-Inositol 1,3,4,6-tetrakisphosphate (R03429, EC 2.7.1.159). Catalysed by inositol-1,3,4-trisphosphate 5/6-kinase / inositol-tetrakisphosphate 1-kinase: 139375182, 139383348, 139385414, itpk1a (139415244).
2. 1D-myo-Inositol 1,3,4,6-tetrakisphosphate => 1D-myo-Inositol 1,3,4,5,6-pentakisphosphate. ATP + 1D-myo-Inositol 1,3,4,6-tetrakisphosphate <=> ADP + 1D-myo-Inositol 1,3,4,5,6-pentakisphosphate (R03478, EC 2.7.1.140). Catalysed by inositol-polyphosphate multikinase: 139367961, ipmkb (139376584).
3. 1D-myo-Inositol 1,3,4,5,6-pentakisphosphate => Phytic acid. Phytic acid + ADP <=> 1D-myo-Inositol 1,3,4,5,6-pentakisphosphate + ATP (R05202, EC 2.7.1.158). Catalysed by inositol-pentakisphosphate 2-kinase: 139369957, ippk (139414491).

Further reactions:
* 1-Phosphatidyl-D-myo-inositol => Inositol 1-phosphate. 1-Phosphatidyl-D-myo-inositol + H2O <=> Inositol 1-phosphate + 1,2-Diacyl-sn-glycerol (R03332, EC 3.1.4.11, 4.6.1.13). Catalysed by phosphatidylinositol phospholipase C, gamma-1: plcg1, 139398197, 139398613, 139409434; 1-phosphatidylinositol phosphodiesterase: 139365142, 139392274; phosphatidylinositol phospholipase C, delta: 139364631, plcd1a, plcd3b, plcd4b, 139387509, 139396676, 139414164, 139420113, 139421127; phosphatidylinositol phospholipase C, beta: 139374245, 139378789, 139383571, 139383852, 139399621, 139407292, 139407293, 139415358, 139415359, 139415807; phosphatidylinositol phospholipase C, gamma-2: plcg2; phosphatidylinositol phospholipase C, epsilon: plce1, 139377121, 139381258, 139413086; phosphatidylinositol phospholipase C, zeta: 139383167; phosphatidylinositol phospholipase C, eta: 139368328, plch1, 139386056, plch2b, 139417619.
* Inositol 1-phosphate => myo-Inositol. Inositol 1-phosphate + H2O <=> myo-Inositol + Orthophosphate (R01185, EC 3.1.3.25). Catalysed by myo-inositol-1(or 4)-monophosphatase: 139367034, impa1, 139420496.
* 3-Oxopropanoate => Acetyl-CoA. 3-Oxopropanoate + CoA + NAD+ <=> Acetyl-CoA + CO2 + NADH + H+ (R00705, EC 1.2.1.18, 1.2.1.27). Catalysed by malonate-semialdehyde dehydrogenase (acetylating) / methylmalonate-semialdehyde dehydrogenase: 139375222, 139407300, 139415348.
* 3-Oxopropanoate => Acetyl-CoA. 3-Oxopropanoate + CoA + NADP+ <=> Acetyl-CoA + CO2 + NADPH + H+ (R00706, EC 1.2.1.18). Catalysed by malonate-semialdehyde dehydrogenase (acetylating) / methylmalonate-semialdehyde dehydrogenase: 139375222, 139407300, 139415348.
* Glycerone phosphate => D-Glyceraldehyde 3-phosphate. D-Glyceraldehyde 3-phosphate <=> Glycerone phosphate (R01015, EC 5.3.1.1). Catalysed by triosephosphate isomerase (TIM): 139366682, 139373461, 139392180, 139394224.
* myo-Inositol => D-Glucuronate. myo-Inositol + Oxygen <=> D-Glucuronate + H2O (R01184, EC 1.13.99.1). Catalysed by inositol oxygenase: miox (139372840).
* myo-Inositol => 1-Phosphatidyl-D-myo-inositol. CDP-diacylglycerol + myo-Inositol <=> CMP + 1-Phosphatidyl-D-myo-inositol (R01802, EC 2.7.8.11). Catalysed by CDP-diacylglycerol--inositol 3-phosphatidyltransferase: cdipt (139420997).
* 1-Phosphatidyl-D-myo-inositol => 1-Phosphatidyl-1D-myo-inositol 3-phosphate. ATP + 1-Phosphatidyl-D-myo-inositol <=> ADP + 1-Phosphatidyl-1D-myo-inositol 3-phosphate (R03362, EC 2.7.1.137, 2.7.1.154). Catalysed by phosphatidylinositol 3-kinase: 139378904; phosphatidylinositol-4-phosphate 3-kinase: 139368954, pik3c2b (139370869), pik3c2g (139376070), 139406412, 139413711.
* 1-Phosphatidyl-1D-myo-inositol 3-phosphate => 1-Phosphatidyl-D-myo-inositol. 1-Phosphatidyl-1D-myo-inositol 3-phosphate + H2O <=> 1-Phosphatidyl-D-myo-inositol + Orthophosphate (R03363, EC 3.1.3.64, 3.1.3.67). Catalysed by myotubularin: 139378819, 139415898; phosphatidylinositol-3,4,5-trisphosphate 3-phosphatase and dual-specificity protein phosphatase PTEN: 139367975, 139376575, 139381117, 139411676.
* Phosphatidylinositol-3,4,5-trisphosphate => 1-Phosphatidyl-D-myo-inositol 4,5-bisphosphate. Phosphatidylinositol-3,4,5-trisphosphate + H2O <=> 1-Phosphatidyl-D-myo-inositol 4,5-bisphosphate + Orthophosphate (R04513, EC 3.1.3.67). Catalysed by phosphatidylinositol-3,4,5-trisphosphate 3-phosphatase and dual-specificity protein phosphatase PTEN: 139367975, 139376575, 139381117, 139411676.
* 1-Phosphatidyl-D-myo-inositol 4,5-bisphosphate => 1-Phosphatidyl-1D-myo-inositol 4-phosphate. 1-Phosphatidyl-D-myo-inositol 4,5-bisphosphate + H2O <=> 1-Phosphatidyl-1D-myo-inositol 4-phosphate + Orthophosphate (R04404, EC 3.1.3.36). Catalysed by inositol polyphosphate 5-phosphatase INPP5B/F: 139366382, 139366566, ocrl (139391189), 139393948; inositol polyphosphate 5-phosphatase INPP5E: 139389308, 139410776; synaptojanin: synj1 (139387851).
* 1-Phosphatidyl-1D-myo-inositol 4-phosphate => 1-Phosphatidyl-1D-myo-inositol 3,4-bisphosphate. ATP + 1-Phosphatidyl-1D-myo-inositol 4-phosphate <=> ADP + 1-Phosphatidyl-1D-myo-inositol 3,4-bisphosphate (R05795, EC 2.7.1.154). Catalysed by phosphatidylinositol-4-phosphate 3-kinase: 139368954, pik3c2b, pik3c2g, 139406412, 139413711.
* 1-Phosphatidyl-1D-myo-inositol 3,4-bisphosphate => 1-Phosphatidyl-1D-myo-inositol 3-phosphate. 1-Phosphatidyl-1D-myo-inositol 3,4-bisphosphate + H2O <=> 1-Phosphatidyl-1D-myo-inositol 3-phosphate + Orthophosphate (R07299, EC 3.1.3.66). Catalysed by inositol polyphosphate-4-phosphatase: 139373075, 139374697, 139380593, 139399577, 139412922, 139415789, 139419032.
* 1-Phosphatidyl-1D-myo-inositol 3-phosphate => 1-Phosphatidyl-1D-myo-inositol 3,5-bisphosphate. ATP + 1-Phosphatidyl-1D-myo-inositol 3-phosphate <=> ADP + 1-Phosphatidyl-1D-myo-inositol 3,5-bisphosphate (R05802, EC 2.7.1.150). Catalysed by 1-phosphatidylinositol-3-phosphate 5-kinase: 139380872, 139400387.
* 1-Phosphatidyl-1D-myo-inositol 3,5-bisphosphate => 1-Phosphatidyl-1D-myo-inositol 5-phosphate. 1-Phosphatidyl-1D-myo-inositol 3,5-bisphosphate + H2O <=> 1-Phosphatidyl-1D-myo-inositol 5-phosphate + Orthophosphate (R10928, EC 3.1.3.95). Catalysed by myotubularin: 139378819, 139415898; myotubularin-related protein 1/2: 139378823, 139415900, 139418361, mtmr2 (139423011); myotubularin-related protein 3/4: 139390191, 139410815, 139417938, mtmr4 (139420868); myotubularin-related protein 6/7/8: 139366677, mtmr7a (139390996), 139403139, mtmr8 (139418420), 139419073, mtmr6 (139420321); myotubularin-related protein 14: mtmr14 (139370742), 139413827.
* 1-Phosphatidyl-1D-myo-inositol 5-phosphate => 1-Phosphatidyl-D-myo-inositol 4,5-bisphosphate. ATP + 1-Phosphatidyl-1D-myo-inositol 5-phosphate <=> ADP + 1-Phosphatidyl-D-myo-inositol 4,5-bisphosphate (R05803, EC 2.7.1.149). Catalysed by 1-phosphatidylinositol-5-phosphate 4-kinase: 139366930, pip4k2ca (139368449), 139370426, 139371004, 139416779, pip4k2aa (139420302), 139424626.
* 1-Phosphatidyl-D-myo-inositol 4,5-bisphosphate => Phosphatidylinositol-3,4,5-trisphosphate. ATP + 1-Phosphatidyl-D-myo-inositol 4,5-bisphosphate <=> ADP + Phosphatidylinositol-3,4,5-trisphosphate (R04545, EC 2.7.1.153). Catalysed by phosphatidylinositol-4,5-bisphosphate 3-kinase catalytic subunit alpha/beta/delta: 139375876, 139379531, 139382907, 139385608, 139386701, 139409298, pik3cd (139416540); phosphatidylinositol-4,5-bisphosphate 3-kinase catalytic subunit gamma: 139378693, 139392686, 139416487.
* Phosphatidylinositol-3,4,5-trisphosphate => 1-Phosphatidyl-1D-myo-inositol 3,4-bisphosphate. Phosphatidylinositol-3,4,5-trisphosphate + H2O <=> 1-Phosphatidyl-1D-myo-inositol 3,4-bisphosphate + Orthophosphate (R09827, EC 3.1.3.36, 3.1.3.86). Catalysed by inositol polyphosphate 5-phosphatase INPP5B/F: 139366382, 139366566, ocrl, 139393948; phosphatidylinositol-3,4,5-trisphosphate 5-phosphatase 1: 139409584, inpp5d (139416142); phosphatidylinositol-3,4,5-trisphosphate 5-phosphatase 2: 139366236, 139382388, 139386300, 139391097; inositol polyphosphate 5-phosphatase INPP5E: 139389308, 139410776; synaptojanin: synj1.
* 1-Phosphatidyl-1D-myo-inositol 3,5-bisphosphate => 1-Phosphatidyl-1D-myo-inositol 3-phosphate. 1-Phosphatidyl-1D-myo-inositol 3,5-bisphosphate + H2O <=> 1-Phosphatidyl-1D-myo-inositol 3-phosphate + Orthophosphate (R12124, EC 3.1.3.-). Catalysed by phosphatidylinositol 3,5-bisphosphate 5-phosphatase: fig4a (139407269).
* 1-Phosphatidyl-1D-myo-inositol 4-phosphate => 1-Phosphatidyl-D-myo-inositol. 1-Phosphatidyl-1D-myo-inositol 4-phosphate + H2O <=> 1-Phosphatidyl-D-myo-inositol + Orthophosphate (R11680, EC 3.1.3.-). Catalysed by phosphatidylinositol 4-phosphatase: 139373849, 139390902, 139392091, 139423770; phosphatidylinositol 4-phosphatase: 139381354, inpp5f (139409410).
* D-myo-Inositol 1,4,5-trisphosphate => 1D-myo-Inositol 1,4-bisphosphate. D-myo-Inositol 1,4,5-trisphosphate + H2O <=> 1D-myo-Inositol 1,4-bisphosphate + Orthophosphate (R03394, EC 3.1.3.56). Catalysed by inositol polyphosphate 5-phosphatase INPP5A: inpp5a, 139389457, 139410210, 139410914; inositol polyphosphate 5-phosphatase INPP5J/K: 139382266, 139385922, 139388035, inpp5kb, 139389969, 139408718, 139410954.
* 1D-myo-Inositol 1,4-bisphosphate => myo-Inositol 4-phosphate. 1D-myo-Inositol 1,4-bisphosphate + H2O <=> myo-Inositol 4-phosphate + Orthophosphate (R03393, EC 3.1.3.57). Catalysed by inositol polyphosphate 1-phosphatase: 139370954.
* myo-Inositol 4-phosphate => myo-Inositol. myo-Inositol 4-phosphate + H2O <=> myo-Inositol + Orthophosphate (R01186, EC 3.1.3.25). Catalysed by myo-inositol-1(or 4)-monophosphatase: 139367034, impa1, 139420496.
* D-myo-Inositol 1,4,5-trisphosphate => 1D-myo-Inositol 1,4,5,6-tetrakisphosphate. ATP + D-myo-Inositol 1,4,5-trisphosphate <=> ADP + 1D-myo-Inositol 1,4,5,6-tetrakisphosphate (R05800, EC 2.7.1.151). Catalysed by inositol-polyphosphate multikinase: 139367961, ipmkb.
* 1D-myo-Inositol 1,4,5,6-tetrakisphosphate => 1D-myo-Inositol 1,3,4,5,6-pentakisphosphate. ATP + 1D-myo-Inositol 1,4,5,6-tetrakisphosphate <=> ADP + 1D-myo-Inositol 1,3,4,5,6-pentakisphosphate (R05801, EC 2.7.1.151). Catalysed by inositol-polyphosphate multikinase: 139367961, ipmkb.
* 1D-myo-Inositol 1,3,4,5-tetrakisphosphate => D-myo-Inositol 1,4,5-trisphosphate. 1D-myo-Inositol 1,3,4,5-tetrakisphosphate + H2O <=> D-myo-Inositol 1,4,5-trisphosphate + Orthophosphate (R03434, EC 3.1.3.62). Catalysed by multiple inositol-polyphosphate phosphatase / 2,3-bisphosphoglycerate 3-phosphatase: 139367973, 139376577, 139411661.
* 1D-myo-Inositol 1,3,4-trisphosphate => 1D-myo-Inositol 1,3,4,5-tetrakisphosphate. ATP + 1D-myo-Inositol 1,3,4-trisphosphate <=> ADP + 1D-myo-Inositol 1,3,4,5-tetrakisphosphate (R03428, EC 2.7.1.159). Catalysed by inositol-1,3,4-trisphosphate 5/6-kinase / inositol-tetrakisphosphate 1-kinase: 139375182, 139383348, 139385414, itpk1a.
* Phytic acid => 1-Diphosinositol pentakisphosphate. ATP + Phytic acid <=> ADP + 1-Diphosinositol pentakisphosphate (R05799, EC 2.7.4.24). Catalysed by inositol-hexakisphosphate/diphosphoinositol-pentakisphosphate 1-kinase: 139368777, ppip5k1a (139385008), 139406374, ppip5k2 (139408309).
* 1-Diphosinositol pentakisphosphate => 1D-myo-Inositol 1,5-bis(diphosphate) 2,3,4,6-tetrakisphosphate. ATP + 1-Diphosinositol pentakisphosphate <=> ADP + 1D-myo-Inositol 1,5-bis(diphosphate) 2,3,4,6-tetrakisphosphate (R10548, EC 2.7.4.21). Catalysed by inositol-hexakisphosphate 5-kinase: 139371056, 139371238, 139371464, 139413547, 139413910, 139414280.
* Phytic acid => 5-PP-InsP5. ATP + Phytic acid <=> ADP + 5-PP-InsP5 (R09087, EC 2.7.4.21). Catalysed by inositol-hexakisphosphate 5-kinase: 139371056, 139371238, 139371464, 139413547, 139413910, 139414280.
* 5-PP-InsP5 => 1D-myo-Inositol 1,5-bis(diphosphate) 2,3,4,6-tetrakisphosphate. ATP + 5-PP-InsP5 <=> ADP + 1D-myo-Inositol 1,5-bis(diphosphate) 2,3,4,6-tetrakisphosphate (R08964, EC 2.7.4.24). Catalysed by inositol-hexakisphosphate/diphosphoinositol-pentakisphosphate 1-kinase: 139368777, ppip5k1a, 139406374, ppip5k2.
* D-myo-Inositol 1,3-bisphosphate => Inositol 1-phosphate. D-myo-Inositol 1,3-bisphosphate + H2O <=> Inositol 1-phosphate + Orthophosphate (R03330, EC 3.1.3.64). Catalysed by myotubularin: 139378819, 139415898.
* 1D-myo-Inositol 3,4,5,6-tetrakisphosphate <=> 1D-myo-Inositol 1,3,4,5,6-pentakisphosphate. ATP + 1D-myo-Inositol 3,4,5,6-tetrakisphosphate <=> ADP + 1D-myo-Inositol 1,3,4,5,6-pentakisphosphate (R03479, EC 2.7.1.134). Catalysed by inositol-1,3,4-trisphosphate 5/6-kinase / inositol-tetrakisphosphate 1-kinase: 139375182, 139383348, 139385414, itpk1a.
* D-Glucose 6-phosphate <=> 1D-myo-Inositol 3-phosphate (R07324, EC 5.5.1.4). Catalysed by myo-inositol-1-phosphate synthase: 139373112, 139412943.

Compounds on the reference map, across all species:
Acetyl-CoA; D-Glucose 6-phosphate; Glycerone phosphate; D-Glyceraldehyde 3-phosphate; myo-Inositol; D-Glucuronate; 3-Oxopropanoate; D-Tagaturonate; 1,2-Diacyl-sn-glycerol; 2,4,6/3,5-Pentahydroxycyclohexanone; Inositol 1-phosphate; 1-Phosphatidyl-D-myo-inositol; Phytic acid; 1D-myo-Inositol 1,4-bisphosphate; 1D-myo-Inositol 1,3,4-trisphosphate; D-myo-Inositol 1,4,5-trisphosphate; 1D-myo-Inositol 1,3,4,5-tetrakisphosphate; 1-Phosphatidyl-1D-myo-inositol 4-phosphate; 1D-myo-Inositol 1,3,4,5,6-pentakisphosphate; myo-Inositol 4-phosphate; D-Bornesitol; L-Bornesitol; 1D-myo-Inositol 3-phosphate; D-myo-Inositol 1,3-bisphosphate; D-myo-Inositol 3,4-bisphosphate; 3D-3,5/4-Trihydroxycyclohexane-1,2-dione; 1D-myo-Inositol 1,3,4,6-tetrakisphosphate; 1D-myo-Inositol 3,4,5,6-tetrakisphosphate; 1-Phosphatidyl-1D-myo-inositol 3-phosphate; D-myo-Inositol 1,2,4,5,6-pentakisphosphate; Inositol 1,2,3,5,6-pentakisphosphate; 1-Phosphatidyl-D-myo-inositol 4,5-bisphosphate; Phosphatidylinositol-3,4,5-trisphosphate; scyllo-Inositol; 2-Deoxy-5-keto-D-gluconic acid; 2-Deoxy-5-keto-D-gluconic acid 6-phosphate; 1-Diphosinositol pentakisphosphate; 5-PP-InsP5; 1-Phosphatidyl-1D-myo-inositol 3,4-bisphosphate; 1D-myo-Inositol 1,4,5,6-tetrakisphosphate; 1-Phosphatidyl-1D-myo-inositol 3,5-bisphosphate; 1-Phosphatidyl-1D-myo-inositol 5-phosphate; 5-Deoxy-D-glucuronate; CDP-1L-myo-inositol; Bis(1L-myo-inositol)-3,1'-phosphate 1-phosphate; 1D-chiro-Inositol; 1-Keto-D-chiro-inositol; 1D-myo-Inositol 1,5-bis(diphosphate) 2,3,4,6-tetrakisphosphate; 3-Dehydro-scyllo-inosose; 5-Dehydro-L-gluconate

Modules complete in this genome:
* Inositol phosphate metabolism, PI=> PIP2 => Ins(1,4,5)P3 => Ins(1,3,4,5)P4 (M00130)
* Inositol phosphate metabolism, Ins(1,3,4,5)P4 => Ins(1,3,4)P3 => myo-inositol (M00131)
* Inositol phosphate metabolism, Ins(1,3,4)P3 => phytate (M00132)

Related pathways:
* Glycolysis / Gluconeogenesis; Citrate cycle (TCA cycle); Pentose and glucuronate interconversions; Glycerophospholipid metabolism
